Pentose and glucuronate interconversion in Vibrio furnissii

Class: Carbohydrate metabolism. Proteins placed by automatic annotation (unreviewed entries).

Member: glucuronate isomerase (EC 5.3.1.12). Genes: uxaC (AMR76_02330, A0A0Q2V5V8)
  aldehydo-D-galacturonate = keto-D-tagaturonate [RHEA:27702]
  D-glucuronate = D-fructuronate [RHEA:13049]
